Organism: Chenopodium quinoa
Source: MapMan bin assignment (PLAZA 5.0)

Genes assigned to this bin (2):
- AUR62039195
- LOC110737663 (probable bifunctional methylthioribulose-1-phosphate dehydratase/enolase-phosphatase E1 1)

MapMan bin: Amino acid metabolism > biosynthesis > aspartate family > aspartate-derived amino acids > methionine > salvage pathway > trifunctional methylthioribulose-1-phosphate dehydratase/enolase/phosphatase (DEP)
Identifier: 4.1.2.2.6.4.4
Parent bin: Amino acid metabolism > biosynthesis > aspartate family > aspartate-derived amino acids > methionine > salvage pathway
